EMBL GEMs Maricaulis maris MCS10: Membrane Lipid Metabolism
Organism: Maricaulis maris MCS10
51 reactions and 33 genes.
The model file names no subsystems; reactions are grouped by the subsystem or pathway that their identifiers have in BiGG, VMH, KEGG or MetaCyc, so a group may be only a fragment of its pathway.

reaction | equation | compartment | EC | gene rule | PMID
ACOAD1f: Acyl-CoA dehydrogenase (butanoyl-CoA) | Butanoyl-CoA + Flavin adenine dinucleotide oxidized <-> Crotonoyl-CoA + Flavin adenine dinucleotide reduced | cytosol | 1.3.99.3 | WP_011642478.1 or WP_011642775.1 or WP_011643485.1 or WP_011643592.1 or WP_011644459.1 or WP_011644621.1 | -
ECOAH1: 3-hydroxyacyl-CoA dehydratase (3-hydroxybutanoyl-CoA) | (S)-3-Hydroxybutanoyl-CoA <-> Crotonoyl-CoA + H2O | cytosol | 4.2.1.55 | WP_011642208.1 or WP_011643613.1 or WP_011644185.1 or WP_011644583.1 or WP_011645001.1 or WP_041636760.1 | -
ACOAD2f: Acyl-CoA dehydrogenase (hexanoyl-CoA) | Flavin adenine dinucleotide oxidized + Hexanoyl-CoA (n-C6:0CoA) <-> Flavin adenine dinucleotide reduced + Trans-Hex-2-enoyl-CoA | cytosol | 1.3.99.3 | WP_011642478.1 or WP_011642775.1 or WP_011643485.1 or WP_011643592.1 or WP_011644459.1 or WP_011644621.1 | -
ECOAH2: 3-hydroxyacyl-CoA dehydratase (3-hydroxyhexanoyl-CoA) | (S)-3-Hydroxyhexanoyl-CoA <-> H2O + Trans-Hex-2-enoyl-CoA | cytosol | 4.2.1.74 | WP_011642208.1 or WP_011643613.1 or WP_011644185.1 or WP_011645001.1 or WP_041636760.1 | -
ACOAD3f: Acyl-CoA dehydrogenase (octanoyl-CoA) | Flavin adenine dinucleotide oxidized + Octanoyl-CoA (n-C8:0CoA) <-> Flavin adenine dinucleotide reduced + Trans-Oct-2-enoyl-CoA | cytosol | 1.3.99.3 | WP_011642478.1 or WP_011642775.1 or WP_011643592.1 or WP_011644459.1 or WP_011644621.1 | -
ECOAH3: 3-hydroxyacyl-CoA dehydratase (3-hydroxyoctanoyl-CoA) | (S)-3-Hydroxyoctanoyl-CoA <-> H2O + Trans-Oct-2-enoyl-CoA | cytosol | 4.2.1.74 | WP_011642208.1 or WP_011643613.1 or WP_011644185.1 or WP_011645001.1 or WP_041636760.1 | -
ACOAD5f: Acyl-CoA dehydrogenase (dodecanoyl-CoA) | Dodecanoyl-CoA (n-C12:0CoA) + Flavin adenine dinucleotide oxidized -> Trans-Dodec-2-enoyl-CoA + Flavin adenine dinucleotide reduced | cytosol | 1.3.99.3 | WP_011642478.1 or WP_011642775.1 or WP_011643592.1 or WP_011644459.1 or WP_011644621.1 | -
ECOAH5: 3-hydroxyacyl-CoA dehydratase (3-hydroxydodecanoyl-CoA) | (S)-3-Hydroxydodecanoyl-CoA <-> Trans-Dodec-2-enoyl-CoA + H2O | cytosol | 4.2.1.74 | WP_011642208.1 or WP_011643613.1 or WP_011644185.1 or WP_011645001.1 or WP_041636760.1 | -
ACOAD6f: Acyl-CoA dehydrogenase (tetradecanoyl-CoA) | Flavin adenine dinucleotide oxidized + Tetradecanoyl-CoA (n-C14:0CoA) <-> Flavin adenine dinucleotide reduced + Trans-Tetradec-2-enoyl-CoA | cytosol | 1.3.99.3 | WP_011642478.1 or WP_011642775.1 or WP_011643592.1 or WP_011644459.1 or WP_011644621.1 | -
CTECOAI6: 3-cis-2-trans-enoyl-CoA isomerase | Tetradecenoyl-CoA (n-C14:1CoA) <-> Trans-Tetradec-2-enoyl-CoA | cytosol | 5.3.3.8 | WP_011642208.1 or WP_011642751.1 or WP_011643613.1 or WP_011644185.1 or WP_041636760.1 | -
ECOAH6: 3-hydroxyacyl-CoA dehydratase (3-hydroxytetradecanoyl-CoA) | (S)-3-Hydroxytetradecanoyl-CoA <-> H2O + Trans-Tetradec-2-enoyl-CoA | cytosol | 4.2.1.74 | WP_011642208.1 or WP_011643613.1 or WP_011644185.1 or WP_011645001.1 or WP_041636760.1 | -
ACOAD8f: Acyl-CoA dehydrogenase (octadecanoyl-CoA) | Flavin adenine dinucleotide oxidized + Stearoyl-CoA (n-C18:0CoA) <-> Flavin adenine dinucleotide reduced + Trans-Octadec-2-enoyl-CoA | cytosol | - | WP_011642478.1 or WP_011642775.1 or WP_011643592.1 or WP_011644459.1 or WP_011644621.1 | -
CTECOAI8: 3-cis-2-trans-enoyl-CoA isomerase | Octadecenoyl-CoA (n-C18:1CoA) <-> Trans-Octadec-2-enoyl-CoA | cytosol | 5.3.3.8 | WP_011642208.1 or WP_011642751.1 or WP_011643613.1 or WP_011644185.1 or WP_041636760.1 | -
ECOAH8: 3-hydroxyacyl-CoA dehydratase (3-hydroxyoctadecanoyl-CoA) | (S)-3-Hydroxyoctadecanoyl-CoA <-> H2O + Trans-Octadec-2-enoyl-CoA | cytosol | 4.2.1.134 | WP_011642208.1 or WP_011643613.1 or WP_011644185.1 or WP_041636760.1 | -
CTECOAI7: 3-cis-2-trans-enoyl-CoA isomerase | Hexadecenoyl-CoA (n-C16:1CoA) <-> Trans-Hexadec-2-enoyl-CoA | cytosol | 5.3.3.8 | WP_011642208.1 or WP_011642751.1 or WP_011643613.1 or WP_011644185.1 or WP_041636760.1 | -
ACOAD7f: Acyl-CoA dehydrogenase (hexadecanoyl-CoA) | Flavin adenine dinucleotide oxidized + Palmitoyl-CoA (n-C16:0CoA) <-> Flavin adenine dinucleotide reduced + Trans-Hexadec-2-enoyl-CoA | cytosol | 1.3.99.3 | WP_011642478.1 or WP_011642775.1 or WP_011643592.1 or WP_011644459.1 or WP_011644621.1 | -
ECOAH7: 3-hydroxyacyl-CoA dehydratase (3-hydroxyhexadecanoyl-CoA) | (S)-3-Hydroxyhexadecanoyl-CoA <-> H2O + Trans-Hexadec-2-enoyl-CoA | cytosol | 4.2.1.74 | WP_011642208.1 or WP_011643613.1 or WP_011644185.1 or WP_011645001.1 or WP_041636760.1 | -
ECOAH4: 3-hydroxyacyl-CoA dehydratase (3-hydroxydecanoyl-CoA) | (S)-3-Hydroxydecanoyl-CoA <-> Trans-Dec-2-enoyl-CoA + H2O | cytosol | 4.2.1.74 | WP_011642208.1 or WP_011643613.1 or WP_011644185.1 or WP_011645001.1 or WP_041636760.1 | -
ACOAD4f: Acyl-CoA dehydrogenase (decanoyl-CoA) | Decanoyl-CoA (n-C10:0CoA) + Flavin adenine dinucleotide oxidized <-> Trans-Dec-2-enoyl-CoA + Flavin adenine dinucleotide reduced | cytosol | 1.3.99.3 | WP_011642478.1 or WP_011642775.1 or WP_011643592.1 or WP_011644459.1 or WP_011644621.1 | -
HACD1i: 3-hydroxyacyl-CoA dehydrogenase (acetoacetyl-CoA) | (S)-3-Hydroxybutanoyl-CoA + Nicotinamide adenine dinucleotide -> Acetoacetyl-CoA + H+ + Nicotinamide adenine dinucleotide - reduced | cytosol | 1.1.1.35 | WP_011641967.1 or WP_011642751.1 or WP_011644583.1 | -
ACACT1r: Acetyl-CoA C-acetyltransferase | 2 Acetyl-CoA <-> Acetoacetyl-CoA + Coenzyme A | cytosol | 2.3.1.9 | WP_011642482.1 or WP_011644593.1 or WP_011644595.1 | -
KAT1: 3-ketoacyl-CoA thiolase | Acetoacetyl-CoA + Coenzyme A -> 2 Acetyl-CoA | cytosol | 2.3.1.9 | WP_011642637.1 | -
ACACT2r: Acetyl-CoA C-acyltransferase (butanoyl-CoA) (r) | Acetyl-CoA + Butanoyl-CoA <-> 3-Oxohexanoyl-CoA + Coenzyme A | cytosol | 2.3.1.9 | WP_011642482.1 | -
ACACT3r: Acetyl-CoA C-acyltransferase (hexanoyl-CoA) (r) | Acetyl-CoA + Hexanoyl-CoA (n-C6:0CoA) <-> 3-Oxooctanoyl-CoA + Coenzyme A | cytosol | 2.3.1.9 | WP_011642482.1 | -
ACACT4r: Acetyl-CoA C-acyltransferase (octanoyl-CoA) (r) | Acetyl-CoA + Octanoyl-CoA (n-C8:0CoA) <-> 3-Oxodecanoyl-CoA + Coenzyme A | cytosol | 2.3.1.9 | WP_011642482.1 | -
ACACT6r: Acetyl-CoA C-acyltransferase (dodecanoyl-CoA) (r) | Acetyl-CoA + Dodecanoyl-CoA (n-C12:0CoA) <-> 3-Oxotetradecanoyl-CoA + Coenzyme A | cytosol | 2.3.1.9 | WP_011642482.1 | -
ACACT7r: Acetyl-CoA C-acyltransferase (tetradecanoyl-CoA) (r) | Acetyl-CoA + Tetradecanoyl-CoA (n-C14:0CoA) <-> 3-Oxohexadecanoyl-CoA + Coenzyme A | cytosol | 2.3.1.9 | WP_011642482.1 | -
ACACT8r: Acetyl-CoA acyltransferase (hexadecanoyl-CoA), (r) | 3-Oxooctadecanoyl-CoA + Coenzyme A <-> Acetyl-CoA + Palmitoyl-CoA (n-C16:0CoA) | cytosol | - | WP_011642482.1 | -
ACCOAC: Acetyl-CoA carboxylase | Acetyl-CoA + ATP + Bicarbonate -> ADP + H+ + Malonyl-CoA + Phosphate | cytosol | 6.4.1.2 | WP_011642032.1 and WP_011643204.1 and WP_011643205.1 and WP_011644207.1 | -
MCOATA: Malonyl-CoA-ACP transacylase | Acyl carrier protein + Malonyl-CoA <-> Coenzyme A + Malonyl-[acyl-carrier protein] | cytosol | 2.3.1.86 | WP_011643153.1 | -
C120SN: Fatty acid biosynthesis (n-C12:0) | Acetoacetyl-ACP + 14 H+ + 4 Malonyl-[acyl-carrier protein] + 10 Nicotinamide adenine dinucleotide phosphate - reduced -> 4 Acyl carrier protein + 4 CO2 + Dodecanoyl-ACP (n-C12:0ACP) + 5 H2O + 10 Nicotinamide adenine dinucleotide phosphate | cytosol | - | (WP_011643155.1 and WP_011643157.1 and WP_011643330.1 and WP_011644983.1) or (WP_011643155.1 and WP_011643157.1 and WP_011644983.1 and WP_011644985.1) or (WP_011643155.1 and WP_011643330.1 and WP_011644983.1 and WP_011644984.1) or (WP_011643155.1 and WP_011644983.1 and WP_011644984.1 and WP_011644985.1) | -
ACOATA: Acetyl-CoA ACP transacylase | Acyl carrier protein + Acetyl-CoA <-> Acetyl-ACP + Coenzyme A | cytosol | 2.3.1.86 | WP_011642742.1 or WP_011643157.1 or WP_011643462.1 or WP_011644984.1 or (WP_011642742.1 and WP_011643156.1) or (WP_011643156.1 and WP_011643462.1) | -
KAS14: Beta-ketoacyl-ACP synthase | Acetyl-ACP + H+ + Malonyl-[acyl-carrier protein] -> Acyl carrier protein + Acetoacetyl-ACP + CO2 | cytosol | 2.3.1.86 | WP_011643157.1 or WP_011643462.1 or WP_011644984.1 | -
C140SN: Fatty acid biosynthesis (n-C14:0) | Acetoacetyl-ACP + 17 H+ + 5 Malonyl-[acyl-carrier protein] + 12 Nicotinamide adenine dinucleotide phosphate - reduced -> 5 Acyl carrier protein + 5 CO2 + 6 H2O + Myristoyl-ACP (n-C14:0ACP) + 12 Nicotinamide adenine dinucleotide phosphate | cytosol | - | (WP_011643155.1 and WP_011643157.1 and WP_011643330.1 and WP_011644983.1) or (WP_011643155.1 and WP_011643157.1 and WP_011644983.1 and WP_011644985.1) or (WP_011643155.1 and WP_011643330.1 and WP_011644983.1 and WP_011644984.1) or (WP_011643155.1 and WP_011644983.1 and WP_011644984.1 and WP_011644985.1) | -
C141SN: Fatty acid biosynthesis (n-C14:1) | Acetoacetyl-ACP + 16 H+ + 5 Malonyl-[acyl-carrier protein] + 11 Nicotinamide adenine dinucleotide phosphate - reduced -> 5 Acyl carrier protein + 5 CO2 + 6 H2O + 11 Nicotinamide adenine dinucleotide phosphate + Cis-tetradec-7-enoyl-[acyl-carrier protein] (n-C14:1) | cytosol | - | WP_011643155.1 and WP_011643330.1 and WP_011644983.1 and WP_011644984.1 and WP_011644985.1 | -
C160SN: Fatty acid biosynthesis (n-C16:0) | Acetoacetyl-ACP + 20 H+ + 6 Malonyl-[acyl-carrier protein] + 14 Nicotinamide adenine dinucleotide phosphate - reduced -> 6 Acyl carrier protein + 6 CO2 + 7 H2O + 14 Nicotinamide adenine dinucleotide phosphate + Palmitoyl-ACP (n-C16:0ACP) | cytosol | - | (WP_011643155.1 and WP_011643157.1 and WP_011643330.1 and WP_011644983.1) or (WP_011643155.1 and WP_011643157.1 and WP_011644983.1 and WP_011644985.1) or (WP_011643155.1 and WP_011643330.1 and WP_011644983.1 and WP_011644984.1) or (WP_011643155.1 and WP_011644983.1 and WP_011644984.1 and WP_011644985.1) | -
C161SN: Fatty acid biosynthesis (n-C16:1) | Acetoacetyl-ACP + 19 H+ + 6 Malonyl-[acyl-carrier protein] + 13 Nicotinamide adenine dinucleotide phosphate - reduced -> 6 Acyl carrier protein + 6 CO2 + 7 H2O + Cis-hexadec-9-enoyl-[acyl-carrier protein] (n-C16:1) + 13 Nicotinamide adenine dinucleotide phosphate | cytosol | - | WP_011643155.1 and WP_011643330.1 and WP_011644983.1 and WP_011644984.1 and WP_011644985.1 | -
C181SN: Fatty acid biosynthesis (n-C18:1) | Acetoacetyl-ACP + 22 H+ + 7 Malonyl-[acyl-carrier protein] + 15 Nicotinamide adenine dinucleotide phosphate - reduced -> 7 Acyl carrier protein + 7 CO2 + 8 H2O + 15 Nicotinamide adenine dinucleotide phosphate + Cis-octadec-11-enoyl-[acyl-carrier protein] (n-C18:1) | cytosol | - | WP_011643155.1 and WP_011643157.1 and WP_011643330.1 and WP_011644983.1 and WP_011644984.1 and WP_011644985.1 | -
KAS16: 3-hydroxy-myristoyl-ACP synthesis | Dodecanoyl-ACP (n-C12:0ACP) + 2 H+ + Malonyl-[acyl-carrier protein] + Nicotinamide adenine dinucleotide phosphate - reduced -> (R)-3-Hydroxytetradecanoyl-[acyl-carrier protein] + Acyl carrier protein + CO2 + Nicotinamide adenine dinucleotide phosphate | cytosol | - | (WP_011643155.1 and WP_011643157.1) or (WP_011643155.1 and WP_011644984.1) | -
KAS15: Beta-ketoacyl-ACP synthase (2) | Acetyl-CoA + H+ + Malonyl-[acyl-carrier protein] -> Acetoacetyl-ACP + CO2 + Coenzyme A | cytosol | 2.3.1.180 | WP_011642742.1 or WP_011643157.1 or WP_011643462.1 | -
MACPD: Malonyl-ACP decarboxylase | H+ + Malonyl-[acyl-carrier protein] -> Acetyl-ACP + CO2 | cytosol | 4.1.1.87 | WP_011643157.1 or WP_011643462.1 or WP_011644984.1 | -
HACD2i: 3-hydroxyacyl-CoA dehydrogenase (3-oxohexanoyl-CoA) | (S)-3-Hydroxyhexanoyl-CoA + Nicotinamide adenine dinucleotide -> 3-Oxohexanoyl-CoA + H+ + Nicotinamide adenine dinucleotide - reduced | cytosol | 1.1.1.35 | WP_011641967.1 or WP_011642751.1 | -
HACD3i: 3-hydroxyacyl-CoA dehydrogenase (3-oxooctanoyl-CoA) | (S)-3-Hydroxyoctanoyl-CoA + Nicotinamide adenine dinucleotide -> 3-Oxooctanoyl-CoA + H+ + Nicotinamide adenine dinucleotide - reduced | cytosol | 1.1.1.35 | WP_011641967.1 or WP_011642751.1 | -
HACD4i: 3-hydroxyacyl-CoA dehydrogenase (3-oxodecanoyl-CoA) | (S)-3-Hydroxydecanoyl-CoA + Nicotinamide adenine dinucleotide -> 3-Oxodecanoyl-CoA + H+ + Nicotinamide adenine dinucleotide - reduced | cytosol | 1.1.1.35 | WP_011641967.1 or WP_011642751.1 | -
HACD5i: 3-hydroxyacyl-CoA dehydrogenase (3-oxododecanoyl-CoA) | (S)-3-Hydroxydodecanoyl-CoA + Nicotinamide adenine dinucleotide -> 3-Oxododecanoyl-CoA + H+ + Nicotinamide adenine dinucleotide - reduced | cytosol | 1.1.1.35 | WP_011641967.1 or WP_011642751.1 | -
ACACT5r: Acetyl-CoA C-acyltransferase (decanoyl-CoA) (r) | 3-Oxododecanoyl-CoA + Coenzyme A -> Acetyl-CoA + Decanoyl-CoA (n-C10:0CoA) | cytosol | 2.3.1.9 | WP_011642482.1 | -
HACD6i: 3-hydroxyacyl-CoA dehydrogenase (3-oxotetradecanoyl-CoA) | (S)-3-Hydroxytetradecanoyl-CoA + Nicotinamide adenine dinucleotide -> 3-Oxotetradecanoyl-CoA + H+ + Nicotinamide adenine dinucleotide - reduced | cytosol | 1.1.1.35 | WP_011641967.1 or WP_011642751.1 | -
HACD7i: 3-hydroxyacyl-CoA dehydrogenase (3-oxohexadecanoyl-CoA) | (S)-3-Hydroxyhexadecanoyl-CoA + Nicotinamide adenine dinucleotide -> 3-Oxohexadecanoyl-CoA + H+ + Nicotinamide adenine dinucleotide - reduced | cytosol | 1.1.1.35 | WP_011641967.1 or WP_011642751.1 | -
HACD8i: 3-hydroxyacyl-CoA dehydrogenase (3-oxooctadecanoyl-CoA) | (S)-3-Hydroxyoctadecanoyl-CoA + Nicotinamide adenine dinucleotide -> 3-Oxooctadecanoyl-CoA + H+ + Nicotinamide adenine dinucleotide - reduced | cytosol | 1.1.1.35 | WP_011642751.1 | -
CDAPPA_EC: CDP-Diacylglycerol pyrophostatase (Ecoli) | H2O + 0.02 CDPdiacylglycerol (E coli) -> CMP + 2 H+ + 0.02 Phosphatidate (E.coli) | cytosol | - | - | -
DASYN_EC: CDP-Diacylglycerol synthetase (Ecoli) | CTP + H+ + 0.02 Phosphatidate (E.coli) <-> Diphosphate + 0.02 CDPdiacylglycerol (E coli) | cytosol | - | WP_011643324.1 | -

Genes: WP_011642482.1, WP_011644593.1, WP_011644595.1, WP_011642032.1, WP_011643204.1, WP_011643205.1, WP_011644207.1, WP_011642478.1, WP_011642775.1, WP_011643485.1, WP_011643592.1, WP_011644459.1, WP_011644621.1, WP_011642742.1, WP_011643157.1, WP_011643462.1, WP_011644984.1, WP_011643156.1, WP_011643155.1, WP_011643330.1, WP_011644983.1, WP_011644985.1, WP_011642208.1, WP_011642751.1, WP_011643613.1, WP_011644185.1, WP_041636760.1, WP_011643324.1, WP_011644583.1, WP_011645001.1, WP_011641967.1, WP_011642637.1, WP_011643153.1